Organism: Caballeronia mineralivorans PML1(12). Proteins placed by automatic annotation (unreviewed entries).

Sub-pathway: AMP from ADP
Step 1 of 1: adenylate kinase (EC 2.7.4.3). Genes: adk (EOS_03100, A0A0J1D4K3)
  AMP + ATP = 2 ADP [RHEA:12973]

Sub-pathway: AMP from adenine
Step 1 of 1: adenine phosphoribosyltransferase (EC 2.4.2.7). Genes: apt (EOS_28905, A0A0J1CQ15)
  AMP + diphosphate = 5-phospho-alpha-D-ribose 1-diphosphate + adenine [RHEA:16609]

Pathway: AMP biosynthesis via salvage pathway (purine metabolism) in Caballeronia mineralivorans PML1(12).
